DUMP biosynthesis in Rhadina sibilatrix

Class: Pyrimidine metabolism. Proteins placed by automatic annotation (unreviewed entries).

Sub-pathway: dUMP from dCTP (dUTP route)
Step 2 of 2: dUTP diphosphatase (EC 3.6.1.23). Genes: Dut (RHASIB_R00523, A0A7L2MDP1)
  dUTP + H2O = dUMP + diphosphate + H(+) [RHEA:10248]
